One subsystem of AGORA2 Blautia obeum ATCC 29174, a genome-scale metabolic model of Blautia obeum ATCC 29174, version 2.01: 5 reactions and 5 genes.

reaction | equation | compartment | EC | gene rule | PMID
Coproporphyrinogen Oxidase (O2 Required) | Coproporphyrinogen III + 2 H+ + O2 => 2 CO2 + 2 H2O + Protoporphyrinogen IX | cytosol | 1.3.3.3 | g.1354.peg.3425 | -
glutamate-1-semialdehyde aminotransferase | L-Glutamate 1-semialdehyde <=> 5-Amino-4-oxopentanoate | cytosol | 5.4.3.8 | g.1354.peg.1058 | -
Porphobilinogen Synthase | 2 5-Amino-4-oxopentanoate => 2 H2O + H+ + Porphobilinogen | cytosol | 4.2.1.24 | g.1354.peg.1616 | -
Hydroxymethylbilane Synthase | H2O + 4 Porphobilinogen => Hydroxymethylbilane + 4 Ammonium | cytosol | 2.5.1.61, 4.3.1.8 | g.1354.peg.1558 | -
Uroporphyrinogen-Iii Synthase | Hydroxymethylbilane => H2O + Uroporphyrinogen III | cytosol | 4.2.1.75 | g.1354.peg.1943 | -

Genes: g.1354.peg.3425, g.1354.peg.1058, g.1354.peg.1558, g.1354.peg.1616, g.1354.peg.1943

Subsystem: Heme synthesis